Vesicle trafficking > ER export trafficking > Coat protein II (COPII) coatomer machinery > coat protein complex > Sec23/24 cargo adaptor subcomplex > component Sec24
Helianthus annuus, MapMan bin assignment (PLAZA 5.0)

Identifier: 22.1.1.1.3.2
Parent bin: Vesicle trafficking > ER export trafficking > Coat protein II (COPII) coatomer machinery > coat protein complex > Sec23/24 cargo adaptor subcomplex

Genes assigned to this bin (5):
HanXRQChr04g0126241, HanXRQChr10g0319331, HanXRQChr01g0005691, HanXRQChr06g0178541, HanXRQChr06g0164081
